One subsystem of EMBL GEMs Nesterenkonia jeotgali CD08 7, a genome-scale metabolic model of Nesterenkonia jeotgali CD08 7: 13 reactions and 18 genes.
The model file names no subsystems; reactions are grouped by the subsystem or pathway that their identifiers have in BiGG, VMH, KEGG or MetaCyc, so a group may be only a fragment of its pathway.

reaction | equation | compartment | EC | gene rule | PMID
Aspartate kinase | L-Aspartate + ATP <=> 4-Phospho-L-aspartate + ADP | cytosol | 2.7.2.4 | WP_058888287.1 | -
Aspartate-semialdehyde dehydrogenase | L-Aspartate 4-semialdehyde + NADP+ + Phosphate <=> 4-Phospho-L-aspartate + H+ + NADPH | cytosol | 1.2.1.11 | WP_058887557.1 | -
L-allo-threonine dehydrogenase | L-Allo-threonine + NADP+ <=> L-2-Amino-3-oxobutanoate + H+ + NADPH | cytosol | 1.1.1.381 | WP_058888147.1 or WP_058889041.1 | -
Homoserine dehydrogenase (NADPH) | L-Homoserine + NADP+ <=> L-Aspartate 4-semialdehyde + H+ + NADPH | cytosol | 1.1.1.3 | WP_058888945.1 | -
Dihydrodipicolinate synthase | L-Aspartate 4-semialdehyde + Pyruvate => 2,3-Dihydrodipicolinate + H+ + 2 H2O | cytosol | - | WP_058888557.1 or WP_083504816.1 | -
Dihydrodipicolinate reductase (NADPH) | 2,3-Dihydrodipicolinate + H+ + NADPH => NADP+ + 2,3,4,5-Tetrahydrodipicolinate | cytosol | 1.3.1.26 | WP_058888589.1 | -
Tetrahydrodipicolinate succinylase | H2O + Succinyl-CoA + 2,3,4,5-Tetrahydrodipicolinate => CoA + N-Succinyl-2-L-amino-6-oxoheptanedioate | cytosol | 2.3.1.117 | WP_058888491.1 | -
Succinyldiaminopimelate transaminase | 2-Oxoglutarate + N-Succinyl-LL-2,6-diaminoheptanedioate <=> L-Glutamate + N-Succinyl-2-L-amino-6-oxoheptanedioate | cytosol | 2.6.1.17 | WP_058888488.1 or WP_083504845.1 | -
Homoserine kinase | ATP + L-Homoserine => ADP + H+ + O-Phospho-L-homoserine | cytosol | 2.7.1.39 | WP_083504994.1 | -
Threonine synthase | H2O + O-Phospho-L-homoserine => Phosphate + L-Threonine | cytosol | 4.2.3.1 | WP_058888946.1 | -
Succinyl-diaminopimelate desuccinylase | H2O + N-Succinyl-LL-2,6-diaminoheptanedioate => LL-2,6-Diaminoheptanedioate + Succinate | cytosol | 3.5.1.18 | WP_058888492.1 or WP_083504769.1 or WP_083505009.1 | -
Diaminopimelate epimerase | LL-2,6-Diaminoheptanedioate <=> Meso-2,6-Diaminoheptanedioate | cytosol | 5.1.1.7 | WP_083504818.1 | -
Diaminopimelate decarboxylase | Meso-2,6-Diaminoheptanedioate + H+ => CO2 + L-Lysine | cytosol | 4.1.1.20 | WP_083504896.1 | -

Subsystem: Threonine and Lysine Metabolism